Path2Models BMID000000142025: Reactions with no subsystem (part 8 of 8)
Organism: Collimonas fungivorans (strain Ter331)
966 reactions and 832 genes.

- H2O + beta-D-GlcpNAc-(1->4)-beta-D-GlcpNAc-(1->4)-beta-D-GlcpNAc <-> N-acetyl-D-glucosamine + N,N'-diacetylchitobiose in the intracellular. MNXR62645_i (EC 3.2.1.52), encoded by MetaCyc_GJNH_2886_MONOMER or MetaCyc_GJNH_3000_MONOMER.
- H2O + chitodextrin <-> N,N'-diacetylchitobiose in the intracellular. MNXR62643_i (EC 3.2.1.14), encoded by MetaCyc_GJNH_1627_MONOMER or MetaCyc_GJNH_2995_MONOMER or MetaCyc_GJNH_2997_MONOMER.
- H(+) + a peptidoglycan dimer (tetrapeptide) + Undecaprenyl diphosphate <-> 2 N-acetylmuramoyl-L-alanyl-D-isoglutaminyl-N-(β-D-asparaginyl)-L-lysyl-D-alanine-diphosphoundecaprenyl-N-acetylglucosamine in the intracellular. MNXR62355_i (EC 2.4.1.129), encoded by MetaCyc_GJNH_2833_MONOMER or MetaCyc_GJNH_3365_MONOMER or MetaCyc_GJNH_3366_MONOMER or MetaCyc_GJNH_3985_MONOMER or MetaCyc_GJNH_4158_MONOMER.
- H(+) + a peptidoglycan dimer (meso-diaminopimelate containing) + Undecaprenyl diphosphate <-> 2 N-acetylmuramoyl-L-alanyl-D-glutamyl-meso-2,6-diaminopimelyl-D-alanyl-D-alanine-diphosphoundecaprenyl-N-acetylglucosamine in the intracellular. MNXR63920_i (EC 2.4.1.129), encoded by MetaCyc_GJNH_794_MONOMER or MetaCyc_GJNH_2833_MONOMER or MetaCyc_GJNH_3365_MONOMER or MetaCyc_GJNH_3366_MONOMER or MetaCyc_GJNH_3985_MONOMER or MetaCyc_GJNH_4158_MONOMER.
- trehalose-trans-methoxy-mono-mycolate + phosphate <-> 6-O-trans-methoxy-mycolyl-trehalose-6-phosphate + H2O in the intracellular. MNXR24434_i (EC 3.1.3.12), encoded by MetaCyc_GJNH_1489_MONOMER.
- trehalose-cis-methoxy-mono-mycolate + phosphate <-> 6-O-cis-methoxy-mycolyl-trehalose-6-phosphate + H2O in the intracellular. MNXR24433_i (EC 3.1.3.12), encoded by MetaCyc_GJNH_1489_MONOMER.
- 2 H(+) + N-ethylmaleimide <-> N-ethylsuccinimide in the intracellular. MNXR24195_i (EC 1.-.-.-), encoded by MetaCyc_GJNH_359_MONOMER.
- trehalose-trans-keto-mono-mycolate + phosphate <-> 6-O-trans-keto-mycolyl-trehalose-6-phosphate + H2O in the intracellular. MNXR24436_i (EC 3.1.3.12), encoded by MetaCyc_GJNH_1489_MONOMER.
- alpha,alpha'-trehalose 6-mycolate + phosphate <-> 6-O-mycolyl-trehalose-6-phosphate + H2O in the intracellular. MNXR24432_i (EC 3.1.3.12), encoded by MetaCyc_GJNH_1489_MONOMER.
- H2O + an N-acetyl-D-galactosalaminyl-[glycoprotein] <-> Polysaccharide + N-acetyl-beta-D-galactosamine in the intracellular. MNXR62415_i (EC 3.2.1.52), encoded by MetaCyc_GJNH_2886_MONOMER or MetaCyc_GJNH_3000_MONOMER.
- 2 H(+) + Polysaccharide + ferulate <-> feruloyl-polysaccharide + H2O in the intracellular. 4-hydroxy-3-methoxycinnamoyl-sugar hydrolase (EC 3.1.1.73), encoded by MetaCyc_GJNH_681_MONOMER.
- trehalose-cis-keto-mono-mycolate + phosphate <-> 6-O-cis-keto-mycolyl-trehalose-6-phosphate + H2O in the intracellular. MNXR24435_i (EC 3.1.3.12), encoded by MetaCyc_GJNH_1489_MONOMER.
- H2O + chitin <-> chitodextrin in the intracellular. MNXR61689_i (EC 3.2.1.14), encoded by MetaCyc_GJNH_1627_MONOMER or MetaCyc_GJNH_2995_MONOMER or MetaCyc_GJNH_2997_MONOMER.
- H2O + chitodextrin <-> beta-D-GlcpNAc-(1->4)-beta-D-GlcpNAc-(1->4)-beta-D-GlcpNAc in the intracellular. MNXR62644_i (EC 3.2.1.14), encoded by MetaCyc_GJNH_1627_MONOMER or MetaCyc_GJNH_2995_MONOMER or MetaCyc_GJNH_2997_MONOMER.
- ATP + double-stranded DNA <-> a negatively supercoiled DNA + ADP + phosphate in the intracellular. MNXR61838_i (EC 5.99.1.3), encoded by MetaCyc_GJNH_2554_MONOMER or MetaCyc_GJNH_3_MONOMER or MetaCyc_GJNH_3787_MONOMER.
- a negatively supercoiled DNA <-> a relaxed DNA in the intracellular. MNXR20040_i (EC 5.99.1.2), encoded by MetaCyc_GJNH_2554_MONOMER or MetaCyc_GJNH_2764_MONOMER or MetaCyc_GJNH_4145_MONOMER.
- (S)-4-hydroxymandelate <-> (R)-4-hydroxymandelate in the intracellular. (S)-4-Hydroxymandelate racemase (EC 5.1.2.2), encoded by MetaCyc_GJNH_2112_MONOMER.
- a cis-Δ3-decenoyl-[acp] <-> a trans-Δ2-decenoyl-[acp] in the intracellular. MNXR20037_i (EC 5.3.3.14), no gene assigned.
- H2O + a nucleoside 2',3'-cyclic phosphate <-> H(+) + nucleoside 3'-phosphate in the intracellular. Nucleoside-2',3'-cyclic-phosphate 3'-nucleotidohydrolase (EC 3.1.4.16), encoded by MetaCyc_GJNH_34_MONOMER.
- H2O + benzyl-6-hydroxy-2-cyclohexene-on-oyl <-> H(+) + benzyl alcohol + 6-hydroxy-2-cyclohexen-one-carboxylate in the intracellular. MNXR22022_i (EC 3.1.1.1), encoded by MetaCyc_GJNH_2362_MONOMER or MetaCyc_GJNH_2932_MONOMER or MetaCyc_GJNH_2979_MONOMER.
- H2O + salicyl-6-hydroxy-2-cyclohexene-on-oyl <-> H(+) + salicyl alcohol + 6-hydroxy-2-cyclohexen-one-carboxylate in the intracellular. MNXR22021_i (EC 3.1.1.1), encoded by MetaCyc_GJNH_2362_MONOMER or MetaCyc_GJNH_2932_MONOMER or MetaCyc_GJNH_2979_MONOMER.
- an N-acyl-D-mannosamine <-> an N-acyl-D-glucosamine in the intracellular. MNXR20571_i (EC 5.1.3.8), encoded by MetaCyc_GJNH_696_MONOMER or MetaCyc_GJNH_1457_MONOMER.
- H2O + a tRNA precursor <-> mature tRNA + a single-stranded oligoribonucleotide in the intracellular. MNXR61653_i (EC 3.1.26.11), encoded by MetaCyc_GJNH_2978_MONOMER.
- H(+) + D-xylulose 5-phosphate(2-) + ADP <-> ATP + D-xylulose in the intracellular. MNXR5372_i (EC 2.7.1.17), encoded by MetaCyc_GJNH_1103_MONOMER or MetaCyc_GJNH_1774_MONOMER or MetaCyc_GJNH_2970_MONOMER.
- aldehydo-D-xylose <-> D-xylulose in the intracellular. MNXR32942_i (EC 5.3.1.5), encoded by MetaCyc_GJNH_3178_MONOMER.
- fragments of immunoglobulin IgA1 <-> an immunoglobulin IgA1 in the intracellular. MNXR19936_i (EC 3.4.24.13), encoded by MetaCyc_GJNH_3756_MONOMER.
- a (1->5)-α-L-arabinan oligosaccharide <-> an L-arabinan + H2O in the intracellular. MNXR19809_i (EC 3.2.1.99), no gene assigned.
- H2O + phosphatidylglycerophosphate (1-octadecenoyl(9Z), 2-palmitoyl) <-> phosphate + 1-18:1-2-16:0-phosphatidylglycerol in the intracellular. MNXR62919_i (EC 3.1.3.27), encoded by MetaCyc_GJNH_3728_MONOMER.
- H(+) + 5-dehydro-2-deoxy-D-gluconate <-> H(+) + 3D-3,5/4-trihydroxycyclohexane-1,2-dione + H2O in the intracellular. MNXR62109_i (EC 3.7.1.-), no gene assigned.
- H(+) + 3D-3,5/4-trihydroxycyclohexane-1,2-dione + H2O <-> 2D-2,3,5/4,6-pentahydroxycyclohexanone in the intracellular. MNXR56795_i (EC 4.2.1.44), encoded by MetaCyc_GJNH_1954_MONOMER.
- ADP + single-stranded DNA + phosphate <-> a supercoiled duplex DNA + ATP in the intracellular. MNXR63871_i, encoded by MetaCyc_GJNH_728_MONOMER or MetaCyc_GJNH_767_MONOMER or MetaCyc_GJNH_850_MONOMER or MetaCyc_GJNH_1430_MONOMER or MetaCyc_GJNH_2497_MONOMER or MetaCyc_GJNH_3781_MONOMER or MetaCyc_GJNH_4414_MONOMER.
- sedoheptulose 7-phosphate(2-) <-> D-glycero-D-manno-heptose 7-phosphate in the intracellular. D-glycero-beta-D-manno-heptose-7-phosphate aldose-ketose-isomerase (EC 5.3.1.28), encoded by MetaCyc_GJNH_41_MONOMER or MetaCyc_GJNH_4215_MONOMER.
- H(+) + D-glycero-beta-D-manno-heptose 1,7-bisphosphate + ADP <-> D-glycero-D-manno-heptose 7-phosphate + ATP in the intracellular. MNXR58824_i (EC 2.7.1.167), encoded by MetaCyc_GJNH_3774_MONOMER or MetaCyc_GJNH_4051_MONOMER.
- H(+) + ADP + a protein-L-tyrosine phosphate <-> ATP + a [protein]-L-tyrosine in the intracellular. MNXR19561_i (EC 2.7.10.1, 2.7.10.2), encoded by MetaCyc_GJNH_2004_MONOMER or MetaCyc_GJNH_938_MONOMER or MetaCyc_GJNH_2672_MONOMER or MetaCyc_GJNH_2753_MONOMER or MetaCyc_GJNH_2754_MONOMER.
- H2O + a protein-L-tyrosine phosphate <-> a [protein]-L-tyrosine + phosphate in the intracellular. MNXR20666_i (EC 3.1.3.48), encoded by MetaCyc_GJNH_2003_MONOMER.
- a protein with correct disulfide bonds <-> a protein with incorrect disulfide bonds in the intracellular. MNXR20038_i (EC 5.3.4.1), encoded by MetaCyc_GJNH_496_MONOMER or MetaCyc_GJNH_880_MONOMER or MetaCyc_GJNH_3091_MONOMER or MetaCyc_GJNH_3940_MONOMER or MetaCyc_GJNH_4314_MONOMER.
- H2O + a (1→4)-β-D-xylan <-> xylotetraose in the intracellular. MNXR61727_i (EC 3.2.1.8), encoded by MetaCyc_GJNH_1224_MONOMER.
- H2O + xylotetraose <-> beta-D-xylose in the intracellular. MNXR61705_i (EC 3.2.1.37), encoded by MetaCyc_GJNH_1846_MONOMER.
- a peptidoglycan polymer <-> a peptidoglycan polymer with GlcNAc end + a peptidoglycan polymer with 1,6-anhydromuropeptide end in the intracellular. MNXR24217_i (EC 3.2.1.-), encoded by MetaCyc_GJNH_1471_MONOMER or MetaCyc_GJNH_3767_MONOMER or MetaCyc_GJNH_4065_MONOMER.
- a phosphorylated isocitrate dehydrogenase + ADP <-> an isocitrate dehydrogenase + ATP in the intracellular. MNXR20632_i (EC 2.7.11.5), encoded by MetaCyc_GJNH_4307_MONOMER.
- peptidylproline (ω = 180) <-> peptidylproline (ω = 0) in the intracellular. MNXR49336_i (EC 5.2.1.8), encoded by MetaCyc_GJNH_1242_MONOMER or MetaCyc_GJNH_1692_MONOMER or MetaCyc_GJNH_2352_MONOMER or MetaCyc_GJNH_2353_MONOMER or MetaCyc_GJNH_2416_MONOMER or MetaCyc_GJNH_2450_MONOMER or MetaCyc_GJNH_2456_MONOMER or MetaCyc_GJNH_3074_MONOMER or MetaCyc_GJNH_3655_MONOMER.
- S-methyl-5-thio-D-ribulose 1-phosphate(2-) <-> 1-methylthio-xylulose 5-phosphate: C6H11O7PS in the intracellular. RXN-14006, no gene assigned.
- H2O + 1,6-anhydro-N-acetyl-beta-muramate + ATP <-> H(+) + N-acetyl-beta-muramate 6-phosphate + ADP in the intracellular. ATP:1,6-anhydro-N-acetylmuramate 6-phosphotransferase (EC 2.7.1.170), encoded by MetaCyc_GJNH_3999_MONOMER.
- (2R)-2-methylacyl-CoA <-> (2S)-2-methylacyl-CoA in the intracellular. (2S)-2-Methylacyl-CoA 2-epimerase (EC 5.1.99.4), encoded by MetaCyc_GJNH_1215_MONOMER.
- UDP + N-acetyl-D-galactosaminyl-polypeptide <-> UDP-N-acetyl-D-galactosamine + polypeptide in the intracellular. MNXR61579_i (EC 2.4.1.41), encoded by MetaCyc_GJNH_2748_MONOMER or MetaCyc_GJNH_3613_MONOMER.
- polypeptide <-> 2 polypeptide in the intracellular. MNXR19827_i (EC 3.4.11.-, 3.4.11.2, 3.4.21.-), encoded by MetaCyc_GJNH_1367_MONOMER or MetaCyc_GJNH_2523_MONOMER or MetaCyc_GJNH_3225_MONOMER or MetaCyc_GJNH_3337_MONOMER or MetaCyc_GJNH_1065_MONOMER.
- H(+) + adenosylcobinamide + ADP + phosphate <-> 1-amino-propan-2-ol + ATP + adenosylcobyrate in the intracellular. MNXR61842_i (EC 6.3.1.10), encoded by MetaCyc_GJNH_1179_MONOMER.
- cleaved type-1 transmembrane domains <-> type-1 transmembrane domains in the intracellular. MNXR19869_i (EC 3.4.21.105), encoded by MetaCyc_GJNH_1167_MONOMER.
- an insertion sequence element IS30 <-> an insertion sequence IS30 with integrated transposon in the intracellular. MNXR24206_i (EC 2.7.7.-), encoded by MetaCyc_GJNH_161_MONOMER or MetaCyc_GJNH_226_MONOMER or MetaCyc_GJNH_670_MONOMER or MetaCyc_GJNH_990_MONOMER or MetaCyc_GJNH_1744_MONOMER or MetaCyc_GJNH_2070_MONOMER or MetaCyc_GJNH_2219_MONOMER or MetaCyc_GJNH_2601_MONOMER or MetaCyc_GJNH_2606_MONOMER or MetaCyc_GJNH_2719_MONOMER or MetaCyc_GJNH_3160_MONOMER or MetaCyc_GJNH_3615_MONOMER or MetaCyc_GJNH_3701_MONOMER or MetaCyc_GJNH_3742_MONOMER or MetaCyc_GJNH_3749_MONOMER.
- H(+) + GMP(3-) + adenosylcobalamin 5'-phosphate <-> adenosylcobinamide-GDP + alpha-ribazole 5'-phosphate(2-) in the intracellular. MNXR11325_i (EC 2.7.8.26), no gene assigned.
- H2O + adenosylcobalamin 5'-phosphate <-> adenosylcobalamin + phosphate in the intracellular. MNXR9339_i (EC 3.1.3.73), no gene assigned.
- a pseudouridine2605 in 23S rRNA <-> a 23S rRNA uridine2605 in the intracellular. MNXR9199_i (EC 5.4.99.22), encoded by MetaCyc_GJNH_3472_MONOMER.
- beta-lactam + H2O <-> a substituted β-amino acid in the intracellular. beta-Lactamhydrolase (EC 3.5.2.6), encoded by MetaCyc_GJNH_1690_MONOMER or MetaCyc_GJNH_35_MONOMER or MetaCyc_GJNH_1385_MONOMER or MetaCyc_GJNH_3551_MONOMER or MetaCyc_GJNH_4282_MONOMER.
- double-stranded DNA <-> a 5' phosphodinucleotide + a 5'-phosphooligonucleotide in the intracellular. MNXR61645_i (EC 3.1.21.1), encoded by MetaCyc_GJNH_3349_MONOMER.
- H2O + polynucleotide <-> a 5'-phosphooligonucleotide + a 5'-phosphomononucleotide in the intracellular. MNXR61668_i (EC 3.1.30.1, 3.1.30.2), encoded by MetaCyc_GJNH_175_MONOMER.
- double-stranded DNA <-> a 5'-phosphooligonucleotide in the intracellular. MNXR63859_i (EC 3.1.11.5), encoded by MetaCyc_GJNH_882_MONOMER.
- H2O + atropinium <-> H(+) + tropate + tropinium in the intracellular. MNXR6392_i (EC 3.1.1.10), encoded by MetaCyc_GJNH_1082_MONOMER.
- 3-methyladenine + a DNA containing a purinic site <-> a DNA with alkylated adenine + H2O in the intracellular. MNXR24216_i (EC 3.2.2.20), encoded by MetaCyc_GJNH_4239_MONOMER.
- H(+) + dTDP + alpha-D-FucNAc4-(1->4)-beta-D-ManNAcA-(1->4)-D-GlcNAc-undecaprenyl diphosphate <-> beta-D-ManNAcA-(1->4)-alpha-D-GlcNAc-1-diphospho-ditrans,octacis-undecaprenol + dTDP-4-acetamido-4,6-dideoxy-D-galactose in the intracellular. MNXR61951_i (EC 2.4.1.-), no gene assigned.
- cellodextrin <-> cellulose + H2O in the intracellular. MNXR49662_i (EC 3.2.1.4), encoded by MetaCyc_GJNH_2749_MONOMER.
- cyclobutadipyrimidine <-> DNA-Adjacent-Pyrimidines in the intracellular. MNXR61929_i (EC 4.1.99.3), encoded by MetaCyc_GJNH_804_MONOMER.
- H(+) + β-D-glucosyl-(1,4)-α-D-glucosyl-diphosphoundecaprenol + GDP-alpha-D-mannose <-> H(+) + α-D-mannosyl-(1,3)-β-D-glucosyl-(1,4)-α-D-glucosyl-diphosphoundecaprenol + GDP(2-) in the intracellular. MNXR62473_i (EC 2.4.1.252), encoded by MetaCyc_GJNH_2751_MONOMER.
- H(+) + a dolichyl phosphate + GDP-alpha-D-mannose <-> GDP(2-) + a dolichyl β-D-mannosyl phosphate in the intracellular. MNXR61591_i (EC 2.4.1.83), encoded by MetaCyc_GJNH_831_MONOMER.
- a dolichyl β-D-mannosyl phosphate + protein polypeptide chain <-> a dolichyl phosphate + an O-D-mannosyl-protein in the intracellular. MNXR61518_i (EC 2.4.1.109), encoded by MetaCyc_GJNH_2475_MONOMER.
- H2O + dGDP + an oxidized NrdH glutaredoxin-like protein <-> GDP(2-) + a reduced NrdH glutaredoxin-like protein in the intracellular. MNXR63988_i (EC 1.17.4.-), no gene assigned.
- H2O + dADP + an oxidized NrdH glutaredoxin-like protein <-> ADP + a reduced NrdH glutaredoxin-like protein in the intracellular. MNXR63987_i (EC 1.17.4.-), no gene assigned.
- CDP + an oxidized NrdH glutaredoxin-like protein <-> H2O + dCDP + a reduced NrdH glutaredoxin-like protein in the intracellular. MNXR62119_i (EC 1.17.4.-), no gene assigned.
- UDP + a reduced NrdH glutaredoxin-like protein <-> H2O + dUDP + an oxidized NrdH glutaredoxin-like protein in the intracellular. MNXR63986_i (EC 1.17.4.-), no gene assigned.
- H(+) + guanosine 3',5'-bis(diphosphate) + AMP <-> ATP + GDP(2-) in the intracellular. MNXR55552_i (EC 2.7.6.5), encoded by MetaCyc_GJNH_1624_MONOMER.
- a D-5-monosubstituted hydantoin <-> an L-5-monosubstituted hydantoin in the intracellular. D-5-monosubstituted-hydantoin racemase (EC 5.1.99.5), encoded by MetaCyc_GJNH_2729_MONOMER.
- L-5-benzyl-hydantoin <-> D-5-benzyl-hydantoin in the intracellular. MNXR63743_i, encoded by MetaCyc_GJNH_2729_MONOMER.
- AMP + RNase II substrate with no poly-A tail <-> RNase II poly-A substrate mRNA in the intracellular. MNXR24324_i (EC 3.1.13.1), encoded by MetaCyc_GJNH_791_MONOMER.
- H2O + a sialyloligosaccharide <-> an oligosaccharide + N-acetylneuraminate in the intracellular. MNXR61700_i (EC 3.2.1.18), encoded by MetaCyc_GJNH_2673_MONOMER.
- H2O + folate <-> 4-\{[(2-amino-4-hydroxypteridin-6-yl)methyl]amino\}benzoate + glutamate(1-) in the intracellular. MNXR12826_i (EC 3.4.17.11), encoded by MetaCyc_GJNH_1390_MONOMER or MetaCyc_GJNH_2678_MONOMER.
- H2O + N-(6-aminohexanoyl)-6-aminohexanoic acid zwitterion <-> 2 6-aminohexanoic acid zwitterion in the intracellular. N-(6-aminohexanoyl)-6-aminohexanoate amidohydrolase (EC 3.5.1.46), encoded by MetaCyc_GJNH_2674_MONOMER.
- H2O + a (1->5)-α-L-arabinan oligosaccharide <-> beta-L-arabinofuranose in the intracellular. MNXR61714_i (EC 3.2.1.55), encoded by MetaCyc_GJNH_1846_MONOMER.
- fragments of immunoglobulin A <-> an immunoglobulin A + H2O in the intracellular. MNXR61782_i (EC 3.4.21.72), encoded by MetaCyc_GJNH_3431_MONOMER.
- a glycol <-> an epoxide + H2O in the intracellular. MNXR6607_i (EC 3.3.2.10), encoded by MetaCyc_GJNH_217_MONOMER or MetaCyc_GJNH_3414_MONOMER.
- ATP + cob(I)yrinate a,c-diamide <-> adenosylcob(III)yrinate a,c-diamide + triphosphate(4-) in the intracellular. MNXR62102_i (EC 2.5.1.17), encoded by MetaCyc_GJNH_742_MONOMER.
- (R)-carnitine <-> (E)-4-(trimethylammonio)but-2-enoate + H2O in the intracellular. L-carnitine hydro-lyase [4-(trimethylammonio)but-2-enoate-forming] (EC 4.2.1.89), encoded by MetaCyc_GJNH_1827_MONOMER.
- CMP + H2O <-> cytidine + phosphate in the intracellular. RXN-14026, no gene assigned.
- steryl ester + 1-acylglycerophosphocholine <-> a 1,2-diacyl-sn-glycero-3-phosphocholine + sterol in the intracellular. MNXR61509_i (EC 2.3.1.43), encoded by MetaCyc_GJNH_3333_MONOMER.
- (6R)-5,10-methenyltetrahydrofolate + ADP + phosphate <-> (6S)-5-formyltetrahydrofolate(2-) + ATP in the intracellular. MNXR2316_i (EC 6.3.3.2), encoded by MetaCyc_GJNH_4066_MONOMER.
- a DNA containing a apyrimidinic site <-> a damaged DNA pyrimidine in the intracellular. MNXR24138_i (EC 4.2.99.18), encoded by MetaCyc_GJNH_2536_MONOMER.
- a 3'-terminal unsaturated sugar + a 5'-phosphopolynucleotide <-> a DNA containing abasic site in the intracellular. MNXR20028_i (EC 4.2.99.18), encoded by MetaCyc_GJNH_2536_MONOMER.
- an AP(apurinic or apyrimidinic) site created by glycosylic bond cleavage <-> a damaged DNA (purine or pyrimidine) in the intracellular. MNXR24139_i (EC 3.2.2.23), encoded by MetaCyc_GJNH_617_MONOMER.
- H2O + Asn-tRNA(Asn) <-> 2 H(+) + L-asparagine zwitterion + tRNA(Asn) in the intracellular. MNXR62606_i (EC 3.1.1.29), encoded by MetaCyc_GJNH_610_MONOMER.
- H2O + N-substituted aminoacyl-tRNA <-> an N-substituted amino acid + polynucleotide in the intracellular. MNXR61873_i (EC 3.1.1.29), encoded by MetaCyc_GJNH_610_MONOMER.
- Leu-tRNA(Leu) + protein polypeptide chain <-> L-leucyl-protein + polynucleotide in the intracellular. L-Leucyl-tRNA:protein leucyltransferase (EC 2.3.2.6), encoded by MetaCyc_GJNH_3028_MONOMER.
- polynucleotide <-> tRNA containing 5,6-dihydrouridine in the intracellular. MNXR63853_i, encoded by MetaCyc_GJNH_3462_MONOMER or MetaCyc_GJNH_3992_MONOMER.
- cleaved repressor LexA <-> repressor LexA in the intracellular. MNXR19906_i (EC 3.4.21.88), encoded by MetaCyc_GJNH_2502_MONOMER.
- H2O + 3-trans,5-cis-tetradecadienoyl-CoA <-> H(+) + CoA + 3-trans,5-cis-tetradecadienoate in the intracellular. MNXR63918_i (EC 3.1.2.-), no gene assigned.
- 3-trans,5-cis-tetradecadienoyl-CoA <-> 2-trans,5-cis-tetradecadienoyl-CoA in the intracellular. MNXR63919_i, no gene assigned.
- H2O + 2-trans,5-cis-tetradecadienoyl-CoA <-> 3-hydroxy-5-cis-tetradecenoyl-CoA in the intracellular. MNXR24269_i, encoded by MetaCyc_GJNH_2013_MONOMER.
- H2O + 1-alkyl-sn-glycero-3-phosphoethanolamine <-> ethanolamine + 1-alkyl-sn-glycerol 3-phosphate in the intracellular. 1-Alkyl-sn-glycero-3-phosphoethanolamine ethanolaminehydrolase (EC 3.1.4.39), encoded by MetaCyc_GJNH_576_MONOMER.
- 4 H(+) + phthalate(2-) + 2,2'-disulfonyl azobenzene + 3-[(4-amino-6-chloro-1,3,5-triazin-2-yl)amino]benzenesulfonate <-> Reactive Blue 5 + hydrogen peroxide in the intracellular. MNXR21736_i (EC 1.11.1.19), encoded by MetaCyc_GJNH_1960_MONOMER.
- DNA combined with exogenous DNA to form a recombinational junction <-> resolution of recombinational junction formation of two intact strands in the intracellular. MNXR19655_i (EC 3.1.22.4), encoded by MetaCyc_GJNH_806_MONOMER or MetaCyc_GJNH_3989_MONOMER.
- H(+) + UDP-N-acetylmuramoyl-L-alanyl-gamma-D-glutamyl-L-lysyl-D-alanyl-D-alanine(3-) + ADP + phosphate <-> ATP + D-alanyl-D-alanine + UDP-N-acetylmuramoyl-L-alanyl-D-gamma-glutamyl-L-lysine(3-) in the intracellular. MNXR26369_i (EC 6.3.2.10), encoded by MetaCyc_GJNH_3983_MONOMER.
- a fragment of peptidoglycan with cleaved pentaglycine bridge <-> a peptidoglycan with pentaglycine bridge in the intracellular. MNXR61814_i (EC 3.4.24.75), encoded by MetaCyc_GJNH_3969_MONOMER.
- D-arabinose 5-phosphate <-> D-ribulose 5-phosphate(2-) in the intracellular. D-arabinose-5-phosphate aldose-ketose-isomerase (EC 5.3.1.13), encoded by MetaCyc_GJNH_469_MONOMER.
- H(+) + D-ribulose 5-phosphate(2-) + ADP <-> ATP + D-ribulose in the intracellular. MNXR4586_i (EC 2.7.1.16, 2.7.1.47), encoded by MetaCyc_GJNH_4465_MONOMER.
- 2 H2O + 2 a phenoxyl radical of a phenolic donor <-> a phenolic donor + hydrogen peroxide in the intracellular. MNXR20621_i (EC 1.11.1.7), encoded by MetaCyc_GJNH_433_MONOMER.
- H2O + cis-stilbene oxide <-> (R,R)-hydrobenzoin in the intracellular. cis-stilbene-oxide hydrolase (EC 3.3.2.9), encoded by MetaCyc_GJNH_1653_MONOMER.
- a 3' half-tRNA molecule with a hydroxyl on its 5' end <-> a ligated tRNA in the intracellular. MNXR24190_i (EC 6.5.1.-), encoded by MetaCyc_GJNH_1378_MONOMER.
- methanophenazine + coenzyme M + coenzyme B(3-) <-> CoM-S-S-CoB(4-) + dihydromethanophenazine in the intracellular. MNXR8196_i (EC 1.8.98.1), encoded by MetaCyc_GJNH_3124_MONOMER.
- H(+) + serine zwitterion + phosphate <-> H(+) + O-phosphonatooxyserine(2-) + H2O in the intracellular. MNXR56429_i (EC 3.1.3.3), encoded by MetaCyc_GJNH_185_MONOMER or MetaCyc_GJNH_870_MONOMER or MetaCyc_GJNH_1800_MONOMER or MetaCyc_GJNH_3876_MONOMER.
- single-stranded DNA <-> a short RNA Segment in the intracellular. MNXR63873_i (EC 2.7.7.-), encoded by MetaCyc_GJNH_1032_MONOMER.
- glycolaldehyde + 2-amino-6-(hydroxymethyl)-7,8-dihydropteridin-4-ol <-> 7,8-dihydromonapterin in the intracellular. MNXR62226_i (EC 4.1.2.25), encoded by MetaCyc_GJNH_377_MONOMER or MetaCyc_GJNH_3100_MONOMER.
- H(+) + 3-isopropenyl-6-oxoheptanoate <-> 7-hydroxy-4-isopropenyl-7-methyloxepan-2-one in the intracellular. MNXR24096_i (EC 1.14.13.105), no gene assigned.
- (S)-4,5-dihydroxypentane-2,3-dione <-> (2S,4S)-2-methyl-2,4-dihydroxydihydrofuran-3-one in the intracellular. MNXR20792_i, no gene assigned.
- H2O + (2S,4S)-2-methyl-2,4-dihydroxydihydrofuran-3-one <-> (2S,4S)-2-methyl-2,3,3,4-tetrahydroxytetrahydrofuran in the intracellular. MNXR20794_i, no gene assigned.
- H(+) + picolinate + H2O <-> 2-aminomuconic 6-semialdehyde in the intracellular. MNXR56106_i, no gene assigned.
- (S)-4,5-dihydroxypentane-2,3-dione <-> (2R,4S)-2-methyl-2,4-dihydroxydihydrofuran-3-one in the intracellular. MNXR62124_i, no gene assigned.
- H2O + (2R,4S)-2-methyl-2,4-dihydroxydihydrofuran-3-one <-> (2R,4S)-2-methyltetrahydrofuran-2,3,3,4-tetrol in the intracellular. MNXR62125_i, no gene assigned.
- H(+) + UDP-N-acetylmuramoyl-L-alanyl-D-gamma-glutamyl-meso-2,6-diaminoheptanedioate(4-) + ADP + phosphate <-> ATP + UDP-N-acetyl-alpha-D-muramate + L-Ala-D-Glu-meso-A2pm in the intracellular. MNXR56026_i (EC 6.3.2.-), encoded by MetaCyc_GJNH_788_MONOMER.
- 2-Hydroxy-2,4-pentadienoate <-> (3Z)-2-oxopent-3-enoate in the intracellular. MNXR63002_i, no gene assigned.
- glycine + L-tyrosine zwitterion + L-aspartate(1-) + L-lysinium(1+) + L-threonine zwitterion + L-isoleucine zwitterion + L-leucine zwitterion + L-valine zwitterion + L-argininium(1+) + L-asparagine zwitterion + glutamate(1-) + L-glutamine zwitterion + L-proline + L-histidine zwitterion + L-alanine zwitterion + L-serine + L-cysteine zwitterion + L-methionine zwitterion + L-phenylalanine + L-tryptophan zwitterion + AMP + GMP(3-) + CMP + UMP(2-) + dAMP + dGMP(2-) + dCMP(2-) + dTMP + glycogen + ATP -> ADP + phosphate + biomass in the biomass. BIOMASS_REACTION, no gene assigned.
- protein polypeptide chain + Arg-tRNA(Arg) <-> tRNA(Arg) + a [protein]-L-arginine in the intracellular. MNXR61880_i (EC 2.3.2.8), encoded by MetaCyc_GJNH_3029_MONOMER.
- H2O + a phosphoprotein <-> protein polypeptide chain + phosphate in the intracellular. Phosphoprotein phosphohydrolase (EC 3.1.3.16), encoded by MetaCyc_GJNH_127_MONOMER or MetaCyc_GJNH_2468_MONOMER or MetaCyc_GJNH_3009_MONOMER or MetaCyc_GJNH_3835_MONOMER.
- ATP + protein polypeptide chain <-> a phosphoprotein + ADP in the intracellular. ATP:protein phosphotransferase (EC 2.7.1.13, 2.7.11.1, 2.7.11.10, 2.7.11.11, 2.7.11.12, 2.7.11.13, 2.7.11.17, 2.7.11.21, 2.7.11.22, 2.7.11.24, 2.7.11.25, 2.7.11.30, 2.7.11.8, 2.7.11.9, 2.7.12.1, 2.7.12.2), encoded by MetaCyc_GJNH_128_MONOMER or MetaCyc_GJNH_622_MONOMER or MetaCyc_GJNH_2469_MONOMER or MetaCyc_GJNH_1579_MONOMER or MetaCyc_GJNH_3620_MONOMER or MetaCyc_GJNH_4191_MONOMER.
- (R)-3-hydroxybutanoate + a poly-β-hydroxybutyrate <-> H2O + a poly-β-hydroxybutyrate in the intracellular. MNXR61633_i (EC 3.1.1.75), encoded by MetaCyc_GJNH_117_MONOMER.
- (3E)-5-oxopent-3-ene-1,2,5-tricarboxylate <-> (3E)-5-oxopent-3-ene-1,2,5-tricarboxylate in the intracellular. MNXR6708_i (EC 5.3.3.10), encoded by MetaCyc_GJNH_3457_MONOMER.
- ATP + long chain polyphosphate <-> long chain polyphosphate + ADP in the intracellular. MNXR20651_i (EC 2.7.4.1), encoded by MetaCyc_GJNH_1286_MONOMER or MetaCyc_GJNH_2532_MONOMER.
- H2O + long chain polyphosphate <-> long chain polyphosphate + phosphate in the intracellular. MNXR20341_i (EC 3.6.1.11), encoded by MetaCyc_GJNH_1773_MONOMER.
- hydrogen peroxide + 2 Betanidin <-> betanidin quinone + 2 H2O + Betanidin in the intracellular. MNXR63593_i (EC 1.11.1.7), encoded by MetaCyc_GJNH_433_MONOMER.
- H2O + a homogalacturonan <-> a homogalacturonan in the intracellular. MNXR22498_i (EC 3.2.1.15), encoded by MetaCyc_GJNH_328_MONOMER.